Archaeal ribosomal proteins in Furfurilactobacillus rossiae L1

Genome GCF_013394005.1 (Bacilli); 1 of 33 orthologous groups present.

- Rpl7Ae, Ribosomal protein L7Ae (RNA K-turn-binding protein) (COG1358): LROSL1_RS07280 (WP_017261978.1, 103 aa)
Not found in this genome: RPP1A (COG2058), RPL13 (COG4352), RPL14A (COG2163), RPL15A (COG1632), RPL18A (COG1727), RPL19A (COG2147), RPL20A (COG2157), RPL21A (COG2139), RPL24A (COG2075), RPL30E (COG1911), RPL31A (COG2097), Rpl32e (COG1717), RPL34A (COG2174), Rpl35A (COG2451), RPL43A (COG1997), RPL37A (COG2126), RPL39 (COG2167), RPL40A (COG1552), RPL42A (COG1631), RPS3A (COG1890), RPS4A (COG1471), RPS6A (COG2125), RPS8A (COG2007), RPS17A (COG1383), RPS19A (COG2238), RPS24A (COG2004), RPS25 (COG4901), RPS26B (COG4830), RPS27ae (COG1998), RPS27A (COG2051), RPS28A (COG2053), RPS30 (COG4919)
